# Taurine and hypotaurine metabolism - Leucobacter triazinivorans
KEGG pathway ltr00430
Organism: Leucobacter triazinivorans (Prokaryotes > Bacteria > Actinomycetota > Leucobacter)
The steps and any description are KEGG's general ones. This genome's genes are matched to them by orthology.
Class: Metabolism > Metabolism of other amino acids

Phosphate acetyltransferase-acetate kinase pathway, acetyl-CoA => acetate (module M00579, complete in this genome):
1) Acetyl-CoA <=> Acetyl phosphate. Acetyl-CoA + Orthophosphate <=> CoA + Acetyl phosphate (R00230, EC 2.3.1.8). Catalysed by phosphate acetyltransferase: EVS81_07025.
2) Acetyl phosphate <=> Acetate. ATP + Acetate <=> ADP + Acetyl phosphate (R00315, EC 2.7.2.1). Catalysed by acetate kinase: EVS81_07020.

Further reactions:
L-Cysteate => Taurine. L-Cysteate <=> Taurine + CO2 (R01682, EC 4.1.1.15). Catalysed by glutamate decarboxylase: EVS81_10230.
2-Oxoglutarate + Taurine => L-Glutamate + Sulfoacetaldehyde. Taurine + 2-Oxoglutarate <=> Sulfoacetaldehyde + L-Glutamate (R01684, EC 2.6.1.55). Catalysed by taurine---2-oxoglutarate transaminase: EVS81_11320.
L-Glutamate => 2-Oxoglutarate. L-Glutamate + NAD+ + H2O <=> 2-Oxoglutarate + Ammonia + NADH + H+ (R00243, EC 1.4.1.2). Catalysed by glutamate dehydrogenase: EVS81_10130.
Taurine => 5-L-Glutamyl-taurine. (5-L-Glutamyl)-peptide + Taurine <=> Peptide + 5-L-Glutamyl-taurine (R01687, EC 2.3.2.2). Catalysed by gamma-glutamyltranspeptidase / glutathione hydrolase: EVS81_10995.
L-Alanine <=> Pyruvate. L-Alanine + NAD+ + H2O <=> Pyruvate + Ammonia + NADH + H+ (R00396, EC 1.4.1.1). Catalysed by alanine dehydrogenase: ald (EVS81_04935), ald (EVS81_13995).
3-Sulfino-L-alanine => Hypotaurine. 3-Sulfino-L-alanine <=> Hypotaurine + CO2 (R02466, EC 4.1.1.15). Catalysed by glutamate decarboxylase: EVS81_10230.

Modules complete in this genome:
Phosphate acetyltransferase-acetate kinase pathway, acetyl-CoA => acetate (M00579)
